Organism: Leptonychotes weddellii. Proteins placed by automatic annotation (unreviewed entries).

Member: phosphatidate phosphatase (EC 3.1.3.4); diacylglycerol diphosphate phosphatase (EC 3.6.1.75). Genes: PLPP5 (A0A2U3YCN7)
  a 1,2-diacyl-sn-glycero-3-phosphate + H2O = a 1,2-diacyl-sn-glycerol + phosphate [RHEA:27429]
  a 1,2-diacyl-sn-glycerol 3-diphosphate + H2O = a 1,2-diacyl-sn-glycero-3-phosphate + phosphate + H(+) [RHEA:27449]
  1-(9Z-octadecenoyl)-sn-glycero-3-phosphate + H2O = 1-(9Z-octadecenoyl)-sn-glycerol + phosphate [RHEA:39835]
  1,2-dioctanoyl-sn-glycero-3-diphosphate + H2O = 1,2-dioctanoyl-sn-glycero-3-phosphate + phosphate + H(+) [RHEA:42856]
  1,2-dioctanoyl-sn-glycero-3-phosphate + H2O = 1,2-dioctanoyl-sn-glycerol + phosphate [RHEA:42860]
Member: phosphatidate phosphatase (EC 3.1.3.4); diacylglycerol diphosphate phosphatase (EC 3.6.1.75); 2-lysophosphatidate phosphatase (EC 3.1.3.106). Genes: PLPP1 (A0A7F8QSF9)
  a 1,2-diacyl-sn-glycero-3-phosphate + H2O = a 1,2-diacyl-sn-glycerol + phosphate [RHEA:27429]
  1,2-di-(9Z-octadecenoyl)-sn-glycero-3-phosphate + H2O = 1,2-di-(9Z-octadecenoyl)-sn-glycerol + phosphate [RHEA:43244]
  a monoacyl-sn-glycero-3-phosphate + H2O = a monoacylglycerol + phosphate [RHEA:46736]
  an N-acylsphing-4-enine 1-phosphate + H2O = an N-acylsphing-4-enine + phosphate [RHEA:33743]
  1,2-dihexadecanoyl-sn-glycero-3-phosphate + H2O = 1,2-dihexadecanoyl-sn-glycerol + phosphate [RHEA:43236]
  N-(9Z-octadecenoyl)-ethanolamine phosphate + H2O = N-(9Z-octadecenoyl) ethanolamine + phosphate [RHEA:62160]
  N-(octanoyl)-sphing-4-enine-1-phosphate + H2O = N-octanoylsphing-4-enine + phosphate [RHEA:62040]
  (9Z)-octadecenoyl-sn-glycero-3-phosphate + H2O = (9Z-octadecenoyl)-glycerol + phosphate [RHEA:50884]
  sphing-4-enine 1-phosphate + H2O = sphing-4-enine + phosphate [RHEA:27518]
  1-(9Z-octadecenoyl)-sn-glycero-3-phosphate + H2O = 1-(9Z-octadecenoyl)-sn-glycerol + phosphate [RHEA:39835]
  a 1,2-diacyl-sn-glycerol 3-diphosphate + H2O = a 1,2-diacyl-sn-glycero-3-phosphate + phosphate + H(+) [RHEA:27449]
  a 1-acyl-sn-glycero-3-phosphate + H2O = a 1-acyl-sn-glycerol + phosphate [RHEA:33155]
  1-hexadecanoyl-2-(9Z-octadecenoyl)-sn-glycero-3-phosphate + H2O = 1-hexadecanoyl-2-(9Z-octadecenoyl)-sn-glycerol + phosphate [RHEA:41255]
Member: phosphatidate phosphatase (EC 3.1.3.4); diacylglycerol diphosphate phosphatase (EC 3.6.1.75); 2-lysophosphatidate phosphatase (EC 3.1.3.106). Genes: PLPP1 (A0A2U3XMH9)
  a 1,2-diacyl-sn-glycero-3-phosphate + H2O = a 1,2-diacyl-sn-glycerol + phosphate [RHEA:27429]
  1,2-di-(9Z-octadecenoyl)-sn-glycero-3-phosphate + H2O = 1,2-di-(9Z-octadecenoyl)-sn-glycerol + phosphate [RHEA:43244]
  a monoacyl-sn-glycero-3-phosphate + H2O = a monoacylglycerol + phosphate [RHEA:46736]
  N-(octanoyl)-sphing-4-enine-1-phosphate + H2O = N-octanoylsphing-4-enine + phosphate [RHEA:62040]
  (9Z)-octadecenoyl-sn-glycero-3-phosphate + H2O = (9Z-octadecenoyl)-glycerol + phosphate [RHEA:50884]
  1,2-dihexadecanoyl-sn-glycero-3-phosphate + H2O = 1,2-dihexadecanoyl-sn-glycerol + phosphate [RHEA:43236]
  an N-acylsphing-4-enine 1-phosphate + H2O = an N-acylsphing-4-enine + phosphate [RHEA:33743]
  sphing-4-enine 1-phosphate + H2O = sphing-4-enine + phosphate [RHEA:27518]
  N-(9Z-octadecenoyl)-ethanolamine phosphate + H2O = N-(9Z-octadecenoyl) ethanolamine + phosphate [RHEA:62160]
  1-(9Z-octadecenoyl)-sn-glycero-3-phosphate + H2O = 1-(9Z-octadecenoyl)-sn-glycerol + phosphate [RHEA:39835]
  a 1,2-diacyl-sn-glycerol 3-diphosphate + H2O = a 1,2-diacyl-sn-glycero-3-phosphate + phosphate + H(+) [RHEA:27449]
  a 1-acyl-sn-glycero-3-phosphate + H2O = a 1-acyl-sn-glycerol + phosphate [RHEA:33155]
  1-hexadecanoyl-2-(9Z-octadecenoyl)-sn-glycero-3-phosphate + H2O = 1-hexadecanoyl-2-(9Z-octadecenoyl)-sn-glycerol + phosphate [RHEA:41255]
Member: phosphatidate phosphatase (EC 3.1.3.4); diacylglycerol diphosphate phosphatase (EC 3.6.1.75); 2-lysophosphatidate phosphatase (EC 3.1.3.106). Genes: PLPP1 (A0A7F8QPY2)
  a 1,2-diacyl-sn-glycero-3-phosphate + H2O = a 1,2-diacyl-sn-glycerol + phosphate [RHEA:27429]
  N-(octanoyl)-sphing-4-enine-1-phosphate + H2O = N-octanoylsphing-4-enine + phosphate [RHEA:62040]
  sphing-4-enine 1-phosphate + H2O = sphing-4-enine + phosphate [RHEA:27518]
  1,2-dihexadecanoyl-sn-glycero-3-phosphate + H2O = 1,2-dihexadecanoyl-sn-glycerol + phosphate [RHEA:43236]
  1,2-di-(9Z-octadecenoyl)-sn-glycero-3-phosphate + H2O = 1,2-di-(9Z-octadecenoyl)-sn-glycerol + phosphate [RHEA:43244]
  a monoacyl-sn-glycero-3-phosphate + H2O = a monoacylglycerol + phosphate [RHEA:46736]
  an N-acylsphing-4-enine 1-phosphate + H2O = an N-acylsphing-4-enine + phosphate [RHEA:33743]
  N-(9Z-octadecenoyl)-ethanolamine phosphate + H2O = N-(9Z-octadecenoyl) ethanolamine + phosphate [RHEA:62160]
  (9Z)-octadecenoyl-sn-glycero-3-phosphate + H2O = (9Z-octadecenoyl)-glycerol + phosphate [RHEA:50884]
  1-(9Z-octadecenoyl)-sn-glycero-3-phosphate + H2O = 1-(9Z-octadecenoyl)-sn-glycerol + phosphate [RHEA:39835]
  a 1,2-diacyl-sn-glycerol 3-diphosphate + H2O = a 1,2-diacyl-sn-glycero-3-phosphate + phosphate + H(+) [RHEA:27449]
  a 1-acyl-sn-glycero-3-phosphate + H2O = a 1-acyl-sn-glycerol + phosphate [RHEA:33155]
  1-hexadecanoyl-2-(9Z-octadecenoyl)-sn-glycero-3-phosphate + H2O = 1-hexadecanoyl-2-(9Z-octadecenoyl)-sn-glycerol + phosphate [RHEA:41255]
Member: phosphatidate phosphatase (EC 3.1.3.4); diacylglycerol diphosphate phosphatase (EC 3.6.1.75); 2-lysophosphatidate phosphatase (EC 3.1.3.106). Genes: PLPP1 (A0A2U3XMK6)
  a 1,2-diacyl-sn-glycero-3-phosphate + H2O = a 1,2-diacyl-sn-glycerol + phosphate [RHEA:27429]
  N-(octanoyl)-sphing-4-enine-1-phosphate + H2O = N-octanoylsphing-4-enine + phosphate [RHEA:62040]
  N-(9Z-octadecenoyl)-ethanolamine phosphate + H2O = N-(9Z-octadecenoyl) ethanolamine + phosphate [RHEA:62160]
  sphing-4-enine 1-phosphate + H2O = sphing-4-enine + phosphate [RHEA:27518]
  an N-acylsphing-4-enine 1-phosphate + H2O = an N-acylsphing-4-enine + phosphate [RHEA:33743]
  1,2-dihexadecanoyl-sn-glycero-3-phosphate + H2O = 1,2-dihexadecanoyl-sn-glycerol + phosphate [RHEA:43236]
  a monoacyl-sn-glycero-3-phosphate + H2O = a monoacylglycerol + phosphate [RHEA:46736]
  (9Z)-octadecenoyl-sn-glycero-3-phosphate + H2O = (9Z-octadecenoyl)-glycerol + phosphate [RHEA:50884]
  1,2-di-(9Z-octadecenoyl)-sn-glycero-3-phosphate + H2O = 1,2-di-(9Z-octadecenoyl)-sn-glycerol + phosphate [RHEA:43244]
  1-(9Z-octadecenoyl)-sn-glycero-3-phosphate + H2O = 1-(9Z-octadecenoyl)-sn-glycerol + phosphate [RHEA:39835]
  a 1,2-diacyl-sn-glycerol 3-diphosphate + H2O = a 1,2-diacyl-sn-glycero-3-phosphate + phosphate + H(+) [RHEA:27449]
  1-hexadecanoyl-2-(9Z-octadecenoyl)-sn-glycero-3-phosphate + H2O = 1-hexadecanoyl-2-(9Z-octadecenoyl)-sn-glycerol + phosphate [RHEA:41255]
  a 1-acyl-sn-glycero-3-phosphate + H2O = a 1-acyl-sn-glycerol + phosphate [RHEA:33155]
Other members. Genes: LPCAT1 (A0A2U3YU45), PLPP5 (A0A7F8RI22)

Pathway: phospholipid metabolism (lipid metabolism) in Leptonychotes weddellii.
